Pathway: Sphingolipid metabolism - Streptomyces bingchenggensis
KEGG pathway sbh00600
Organism: Streptomyces bingchenggensis (Prokaryotes > Bacteria > Actinomycetota > Streptomyces)
Projected from a reference pathway through KEGG orthologs, so not all of it need apply to this organism.
Class: Metabolism > Lipid metabolism

Reactions
* Digalactosylceramide => Galactosylceramide. Digalactosylceramide + H2O <=> Galactosylceramide + D-Galactose (R04019, EC 3.2.1.22). Catalysed by alpha-galactosidase: SBI_02019, SBI_02098, agaB3 (SBI_02579), SBI_07341, SBI_07398, SBI_09778, SBI_09936, SBI_01330.
* Lactosylceramide => Glucosylceramide. Lactosylceramide + H2O <=> Glucosylceramide + D-Galactose (R03355, EC 3.2.1.23). Catalysed by beta-galactosidase: SBI_02640, SBI_09096, SBI_09948, bga8 (SBI_02285), SBI_09689.
* Gangliotriaosylceramide-II3 sulfate => Lactosylceramide sulfate. Gangliotriaosylceramide-II3 sulfate + H2O <=> Lactosylceramide sulfate + N-Acetyl-D-galactosamine (R12963, EC 3.2.1.52). Catalysed by hexosaminidase: SBI_04705, SBI_06568, nagZ (SBI_06918), SBI_00852.
* GM4 => Galactosylceramide. Galactosylceramide + N-Acetylneuraminate <=> GM4 + H2O (R04018, EC 3.2.1.18). Catalysed by sialidase-1: SBI_07687, SBI_02735.
* Globoside => alpha-D-Galactosyl-(1->4)-beta-D-galactosyl-(1->4)-beta-D-glucosyl-(1<->1)-ceramide. alpha-D-Galactosyl-(1->4)-beta-D-galactosyl-(1->4)-beta-D-glucosyl-(1<->1)-ceramide + N-Acetyl-D-galactosamine <=> Globoside + H2O (R04184, EC 3.2.1.52). Catalysed by hexosaminidase: SBI_04705, SBI_06568, nagZ, SBI_00852.
* alpha-D-Galactosyl-(1->4)-beta-D-galactosyl-(1->4)-beta-D-glucosyl-(1<->1)-ceramide => Lactosylceramide. alpha-D-Galactosyl-(1->4)-beta-D-galactosyl-(1->4)-beta-D-glucosyl-(1<->1)-ceramide + H2O <=> D-Galactose + Lactosylceramide (R03618, EC 3.2.1.22). Catalysed by alpha-galactosidase: SBI_02019, SBI_02098, agaB3, SBI_07341, SBI_07398, SBI_09778, SBI_09936, SBI_01330.
* N-Acetyl-D-galactosaminyl-(N-acetylneuraminyl)-D-galactosyl-D-glucosylceramide => GM3. N-Acetyl-D-galactosaminyl-(N-acetylneuraminyl)-D-galactosyl-D-glucosylceramide + H2O <=> GM3 + N-Acetyl-D-galactosamine (R04586, EC 3.2.1.52). Catalysed by hexosaminidase: SBI_04705, SBI_06568, nagZ, SBI_00852.
* GM3 => Lactosylceramide. Lactosylceramide + N-Acetylneuraminate <=> GM3 + H2O (R03491, EC 3.2.1.18). Catalysed by sialidase-1: SBI_07687, SBI_02735.
* GA2 => Lactosylceramide. GA2 + H2O <=> Lactosylceramide + N-Acetyl-D-galactosamine (R03492, EC 3.2.1.52). Catalysed by hexosaminidase: SBI_04705, SBI_06568, nagZ, SBI_00852.
